Organism: Carica papaya
Source: MapMan bin assignment (PLAZA 5.0)

Genes assigned to this bin (1):
- Cpa.g.sc7.16

MapMan bin: Coenzyme metabolism > chlorophyll metabolism > chlorophyll biosynthesis > magnesium-chelatase complex > component CHLI
Identifier: 7.13.1.1.3
Parent bin: Coenzyme metabolism > chlorophyll metabolism > chlorophyll biosynthesis > magnesium-chelatase complex
